Peptidoglycan biosynthesis in Canicola haemoglobinophilus

Class: Cell wall biogenesis. Proteins placed by automatic annotation (unreviewed entries).

Member: D-alanine--D-alanine ligase (EC 6.3.2.4). Genes: ddl (NCTC1659_01196, A0A1V4B2J7)
  2 D-alanine + ATP = D-alanyl-D-alanine + ADP + phosphate + H(+) [RHEA:11224]
Member: UDP-N-acetylmuramate dehydrogenase (EC 1.3.1.98). Genes: murB (NCTC1659_01264, A0A1V4B2P3)
  UDP-N-acetyl-alpha-D-muramate + NADP(+) = UDP-N-acetyl-3-O-(1-carboxyvinyl)-alpha-D-glucosamine + NADPH + H(+) [RHEA:12248]
Member: glutamate racemase (EC 5.1.1.3). Genes: murI (NCTC1659_00356, A0A1V4B1G2)
  L-glutamate = D-glutamate [RHEA:12813]
Member: UDP-N-acetylmuramoyl-L-alanine--D-glutamate ligase (EC 6.3.2.9). Genes: murD (NCTC1659_01192, A0A1V4B2I4)
  UDP-N-acetyl-alpha-D-muramoyl-L-alanine + D-glutamate + ATP = UDP-N-acetyl-alpha-D-muramoyl-L-alanyl-D-glutamate + ADP + phosphate + H(+) [RHEA:16429]
Member: UDP-N-acetylglucosamine 1-carboxyvinyltransferase (EC 2.5.1.7). Genes: murZ (NCTC1659_01690, A0A1V4B3K0)
  phosphoenolpyruvate + UDP-N-acetyl-alpha-D-glucosamine = UDP-N-acetyl-3-O-(1-carboxyvinyl)-alpha-D-glucosamine + phosphate [RHEA:18681]
Member: UDP-N-acetylmuramate--L-alanine ligase (EC 6.3.2.8). Genes: murC (NCTC1659_01195, A0A1V4B2H0)
  UDP-N-acetyl-alpha-D-muramate + L-alanine + ATP = UDP-N-acetyl-alpha-D-muramoyl-L-alanine + ADP + phosphate + H(+) [RHEA:23372]
Member: UDP-N-acetylmuramoyl-L-alanyl-D-glutamate--2,6-diaminopimelate ligase (EC 6.3.2.13). Genes: murE (NCTC1659_01189, A0A1V4B2I2)
  UDP-N-acetyl-alpha-D-muramoyl-L-alanyl-D-glutamate + meso-2,6-diaminopimelate + ATP = UDP-N-acetyl-alpha-D-muramoyl-L-alanyl-gamma-D-glutamyl-meso-2,6-diaminopimelate + ADP + phosphate + H(+) [RHEA:23676]
Member: peptidoglycan glycosyltransferase (EC 2.4.99.28). Genes: ponA (NCTC1659_00091, A0A1V4AYL0), ftsW (NCTC1659_01193, A0A1V4B2G9), mrdB (NCTC1659_01252, A0A1V4B2K7), mrcB (NCTC1659_01800, A0A1V4B3X3)
  [GlcNAc-(1->4)-Mur2Ac(oyl-L-Ala-gamma-D-Glu-L-Lys-D-Ala-D-Ala)](n)-di-trans,octa-cis-undecaprenyl diphosphate + beta-D-GlcNAc-(1->4)-Mur2Ac(oyl-L-Ala-gamma-D-Glu-L-Lys-D-Ala-D-Ala)-di-trans,octa-cis-undecaprenyl diphosphate = [GlcNAc-(1->4)-Mur2Ac(oyl-L-Ala-gamma-D-Glu-L-Lys-D-Ala-D-Ala)](n+1)-di-trans,octa-cis-undecaprenyl diphosphate + di-trans,octa-cis-undecaprenyl diphosphate + H(+) [RHEA:23708]
Member: UDP-N-acetylmuramoyl-tripeptide--D-alanyl-D-alanine ligase (EC 6.3.2.10). Genes: murF (NCTC1659_01190, A0A1V4B2I1)
  D-alanyl-D-alanine + UDP-N-acetyl-alpha-D-muramoyl-L-alanyl-gamma-D-glutamyl-meso-2,6-diaminopimelate + ATP = UDP-N-acetyl-alpha-D-muramoyl-L-alanyl-gamma-D-glutamyl-meso-2,6-diaminopimeloyl-D-alanyl-D-alanine + ADP + phosphate + H(+) [RHEA:28374]
Member: phospho-N-acetylmuramoyl-pentapeptide-transferase (EC 2.7.8.13). Genes: mraY (NCTC1659_01191, A0A1V4B2H3)
  UDP-N-acetyl-alpha-D-muramoyl-L-alanyl-gamma-D-glutamyl-meso-2,6-diaminopimeloyl-D-alanyl-D-alanine + di-trans,octa-cis-undecaprenyl phosphate = di-trans,octa-cis-undecaprenyl diphospho-N-acetyl-alpha-D-muramoyl-L-alanyl-D-glutamyl-meso-2,6-diaminopimeloyl-D-alanyl-D-alanine + UMP [RHEA:28386]
Member: undecaprenyldiphospho-muramoylpentapeptide beta-N-acetylglucosaminyltransferase (EC 2.4.1.227). Genes: murG (NCTC1659_01194, A0A1V4B2H5)
  di-trans,octa-cis-undecaprenyl diphospho-N-acetyl-alpha-D-muramoyl-L-alanyl-D-glutamyl-meso-2,6-diaminopimeloyl-D-alanyl-D-alanine + UDP-N-acetyl-alpha-D-glucosamine = di-trans,octa-cis-undecaprenyl diphospho-[N-acetyl-alpha-D-glucosaminyl-(1->4)]-N-acetyl-alpha-D-muramoyl-L-alanyl-D-glutamyl-meso-2,6-diaminopimeloyl-D-alanyl-D-alanine + UDP + H(+) [RHEA:31227]
Other members. Genes: NCTC1659_01525 (A0A1V4AZW8), murJ (NCTC1659_00996, A0A1V4B067), ftsI (NCTC1659_01188, A0A1V4B2H1), dacA (NCTC1659_01250, A0A1V4B2L7), mrdA (NCTC1659_01253, A0A1V4B2N3)
